Formation of the ternary complex, and subsequently, the 43S complex

Organism: Oryza sativa
Source: Plant Reactome R-OSA-1112990

Inferred computationally, by protein orthology, from the curated rice pathway; names of forms and residue numbers follow that pathway's proteins.

Developed by Gramene.org

Part of: Cap-dependent translation initiation

Steps in order:

(1) De novo formation of eIF2:GTP
Inputs: eIF2 subunit complex (name copied from entity in Homo sapiens) + GTP
Outputs: eIF2:GTP (name copied from entity in Homo sapiens)
Location: cytosol
Where:
  eIF2 subunit complex (name copied from entity in Homo sapiens) = complex of Homologues of eIF2-alpha, Homologues of eIF2-beta, Homologues of eIF2-gamma
  Homologues of eIF2-alpha = any of translation initiation factor 2 alpha subunit (LOC_Os03g18510), LOC_Os07g49220
  Homologues of eIF2-beta = any of LOC_Os07g48300, LOC_Os03g21550
  Homologues of eIF2-gamma = any of Note: the coordinates are copied over from Homo sapiens. (LOC_Os12g07740), Note: the coordinates are copied over from Homo sapiens. (LOC_Os12g41400)
  eIF2:GTP (name copied from entity in Homo sapiens) = complex of eIF2 subunit complex (name copied from entity in Homo sapiens), GTP
Followed by: step 2

(2) Met-tRNAi binds to eIF2:GTP to form the ternary complex
Inputs: Met-tRNAi + eIF2:GTP (name copied from entity in Homo sapiens)
Outputs: ternary complex (name copied from entity in Homo sapiens)
Location: cytosol
Activators (+): GTP
Where:
  ternary complex (name copied from entity in Homo sapiens) = complex of eIF2:GTP (name copied from entity in Homo sapiens), Met-tRNAi
Follows, from another pathway: eIF2 activation (in Recycling of eIF2:GDP); Recycling of eIF2:GDP
Followed by: step 3

(3) Formation of the 43S pre-initiation complex
Inputs: ternary complex (name copied from entity in Homo sapiens) + 40S:eIF3:eIF1A (name copied from entity in Homo sapiens)
Outputs: 43S complex (name copied from entity in Homo sapiens)
Location: cytosol
Where:
  40S:eIF3:eIF1A (name copied from entity in Homo sapiens) = complex of 40S ribosomal complex (name copied from entity in Homo sapiens), eIF3 subunits complex (name copied from entity in Homo sapiens), Homologues of eIF1A
  40S ribosomal complex (name copied from entity in Homo sapiens) = complex of Homologues of 40S small ribosomal protein 10, Homologues of 40S small ribosomal protein 11, Homologues of 40S small ribosomal protein 12, Homologues of 40S small ribosomal protein 13, Homologues of 40S small ribosomal protein 14, Homologues of 40S small ribosomal protein 15, Homologues of 40S small ribosomal protein 16, Homologues of 40S small ribosomal protein 17, Homologues of 40S small ribosomal protein 18, RPS19A, Homologues of 40S small ribosomal protein 1A, Ghost homologue of 40S small ribosomal protein 2, Homologues of 40S small ribosomal protein 20, LOC_Os03g46490, Homologues of 40S small ribosomal protein 23, Homologues of 40S small ribosomal protein 24, Homologues of 40S small ribosomal protein 25, Homologues of 40S small ribosomal protein 26, Homologues of 40S small ribosomal protein 27, Ghost homologue of 40S small ribosomal protein 27A, Ghost homologue of 40S small ribosomal protein 28, Homologues of 40S small ribosomal protein 29, Homologues of 40S small ribosomal protein 3, Homologues of 40S small ribosomal protein 30, Homologues of 40S small ribosomal protein 3A, 2 Homologues of 40S small ribosomal protein 4, Homologues of 40S small ribosomal protein 5, Homologues of 40S small ribosomal protein 6, Homologues of 40S small ribosomal protein 7, Homologues of 40S small ribosomal protein 8, Homologues of 40S small ribosomal protein 9, Homologues of 40S small ribosomal protein P4, Ghost homologue of 18S rRNA
  Homologues of 40S small ribosomal protein 10 = any of LOC_Os01g73160, Q9AYP4
  Q9AYP4 = any of RPS10-2, RPS10-1
  Homologues of 40S small ribosomal protein 11 = any of LOC_Os04g42380, A3AXC5, LOC_Os04g52361, Q8H4T5, A2XXG3, Q0JA68, LOC_Os08g10608
  A3AXC5 = any of LOC_Os07g37780, LOC_Os04g52361, LOC_Os04g52354, LOC_Os07g37770
  Q8H4T5 = any of LOC_Os04g52354, LOC_Os07g37780
  A2XXG3 = any of LOC_Os04g52354, LOC_Os07g37780
  Q0JA68 = any of LOC_Os07g37770, LOC_Os04g52354, LOC_Os07g37780, LOC_Os04g52361
  Homologues of 40S small ribosomal protein 12 = any of LOC_Os07g12650, LOC_Os07g05580
  Homologues of 40S small ribosomal protein 13 = any of Os08g0117200, Os08g0117300
  Homologues of 40S small ribosomal protein 14 = any of LOC_Os02g06700, A2XT84, A6MZM7, B9FF36, Q01IS6, Q7XSA6
  A2XT84 = any of LOC_Os04g33750, LOC_Os02g33140
  A6MZM7 = any of LOC_Os02g06700, LOC_Os04g33750, LOC_Os02g33140
  B9FF36 = any of LOC_Os02g33140, LOC_Os04g33750
  Q01IS6 = any of LOC_Os02g33140, LOC_Os04g33750
  Q7XSA6 = any of LOC_Os02g33140, LOC_Os04g33750
  Homologues of 40S small ribosomal protein 15 = any of RPS15, LOC_Os03g58430
  Homologues of 40S small ribosomal protein 16 = any of A2ZB00, Q0IQF7
  A2ZB00 = any of RPS16A
  Q0IQF7 = any of RPS16A
  Homologues of 40S small ribosomal protein 17 = any of LOC_Os03g01900, LOC_Os10g27190
  Homologues of 40S small ribosomal protein 18 = any of LOC_Os07g07770, LOC_Os07g07719.1, A2YIM5, Q8H588, Q8H590
  A2YIM5 = any of LOC_Os07g07709, LOC_Os03g58050
  Q8H588 = any of LOC_Os03g58050, LOC_Os07g07709
  Q8H590 = any of LOC_Os07g07709, LOC_Os03g58050
  Homologues of 40S small ribosomal protein 1A = any of LOC_Os02g15610, LOC_Os07g10720, LOC_Os02g27760
  Homologues of 40S small ribosomal protein 20 = any of LOC_Os10g08930, RPS20, LOC_Os03g14530
  Homologues of 40S small ribosomal protein 23 = any of LOC_Os01g61814.1, LOC_Os03g60400, LOC_Os10g20910
  Homologues of 40S small ribosomal protein 24 = any of LOC_Os06g36160, LOC_Os01g52490, Q0DBK8, LOC_Os02g13530
  Q0DBK8 = any of LOC_Os06g36160, LOC_Os02g13530
  Homologues of 40S small ribosomal protein 25 = any of LOC_Os08g44480, LOC_Os11g05562, LOC_Os09g39540
  Homologues of 40S small ribosomal protein 26 = any of LOC_Os05g39960, RPS26
  Homologues of 40S small ribosomal protein 27 = any of LOC_Os04g27860, LOC_Os02g27769, LOC_Os04g32710
  Homologues of 40S small ribosomal protein 29 = any of Q7XZX4, A2ZG71, LOC_Os12g32380, B8BM32
  Q7XZX4 = any of LOC_Os03g56241, LOC_Os11g41610
  A2ZG71 = any of LOC_Os03g56241, LOC_Os11g41610
  B8BM32 = any of LOC_Os11g41610, LOC_Os03g56241
  Homologues of 40S small ribosomal protein 3 = any of LOC_Os07g41750, LOC_Os03g38000
  Homologues of 40S small ribosomal protein 30 = any of Q6K853, B9F436, B8AEE7, B9FRR9
  Q6K853 = any of LOC_Os06g07580, LOC_Os02g56014
  B9F436 = any of LOC_Os02g56014, LOC_Os06g07580
  B8AEE7 = any of LOC_Os06g07580, LOC_Os02g56014
  B9FRR9 = any of LOC_Os06g07580, LOC_Os02g56014
  Homologues of 40S small ribosomal protein 3A = any of LOC_Os02g18550, LOC_Os12g21798, RPS3A
  Homologues of 40S small ribosomal protein 4 = any of LOC_Os05g30530, LOC_Os01g25610.1, RPS4
  Homologues of 40S small ribosomal protein 5 = any of LOC_Os01g01060, LOC_Os11g29190
  Homologues of 40S small ribosomal protein 6 = any of LOC_Os07g42950, LOC_Os03g27260
  Homologues of 40S small ribosomal protein 7 = any of RPS7, LOC_Os02g21900, LOC_Os03g18570, LOC_Os03g18580, Q0DSN8
  Q0DSN8 = any of LOC_Os03g18570, LOC_Os03g18580
  Homologues of 40S small ribosomal protein 8 = any of LOC_Os04g28180, RPS8
  Homologues of 40S small ribosomal protein 9 = any of LOC_Os11g38949.2, B8ANT6, LOC_Os03g26229, Q2R1J7, A2ZKN7, A2ZFU0, LOC_Os03g05980, A2ZKN9, A2ZFU3, LOC_Os07g43510, A6N0R9, Q2R1J8
  B8ANT6 = any of LOC_Os03g05980, LOC_Os11g38959
  Q2R1J7 = any of LOC_Os11g38959, LOC_Os03g05980
  A2ZKN7 = any of LOC_Os11g38959, LOC_Os03g05980
  A2ZFU0 = any of LOC_Os03g05980, LOC_Os11g38959
  A2ZKN9 = any of LOC_Os03g05980, LOC_Os11g38959
  A2ZFU3 = any of LOC_Os11g38959, LOC_Os03g05980
  A6N0R9 = any of LOC_Os11g38959, LOC_Os03g05980
  Q2R1J8 = any of LOC_Os03g05980, LOC_Os11g38959
  Homologues of 40S small ribosomal protein P4 = any of LOC_Os03g08440, LOC_Os07g42450, LOC_Os03g28410.1
  eIF3 subunits complex (name copied from entity in Homo sapiens) = complex of Homologues of eIF3-alpha, Homologues of eIF3-beta, Homologues of eIF3-delta, Homologues of eIF3-epsilon, Homologues of eIF3-eta, Homologues of eIF3-gamma, Homologues of eIF3-theta, Homologues of eIF3-zeta, Homologues of eIF3c, Homologues of eIF3e, TIF3K1
  Homologues of eIF3-alpha = any of eIF-3 alpha (LOC_Os02g02990), eIF3-alpha (LOC_Os05g41630)
  Homologues of eIF3-beta = any of LOC_Os11g39300, LOC_Os08g21660, LOC_Os05g16660
  Homologues of eIF3-delta = any of LOC_Os02g54690, LOC_Os02g54700
  Homologues of eIF3-epsilon = any of LOC_Os05g01450
  Homologues of eIF3-eta = any of LOC_Os10g41960
  Homologues of eIF3-gamma = any of LOC_Os04g30780
  Homologues of eIF3-theta = any of eIF3a (LOC_Os01g03070)
  Homologues of eIF3-zeta = any of LOC_Os05g49150
  Homologues of eIF3c = any of LOC_Os02g03080, LOC_Os07g03230
  Homologues of eIF3e = any of Mammary tumor-associated protein INT-6 (LOC_Os07g12110), LOC_Os07g07250, eIF3e (LOC_Os07g32040)
  Homologues of eIF1A = any of LOC_Os02g19770, LOC_Os06g23440
  43S complex (name copied from entity in Homo sapiens) = complex of 40S ribosomal complex (name copied from entity in Homo sapiens), eIF3 subunits complex (name copied from entity in Homo sapiens), Homologues of eIF1A, ternary complex (name copied from entity in Homo sapiens)

Genes (104): LOC_Os01g01060, LOC_Os01g03070, LOC_Os01g25610.1, LOC_Os01g52490, LOC_Os01g61814.1, LOC_Os01g73160, LOC_Os02g02990, LOC_Os02g03080, LOC_Os02g06700, LOC_Os02g13530, LOC_Os02g15610, LOC_Os02g18550, LOC_Os02g19770, LOC_Os02g21900, LOC_Os02g27760, LOC_Os02g27769, LOC_Os02g33140, LOC_Os02g54690, LOC_Os02g54700, LOC_Os02g56014, LOC_Os03g01900, LOC_Os03g05980, LOC_Os03g08440, LOC_Os03g14530, LOC_Os03g18510, LOC_Os03g18570, LOC_Os03g18580, LOC_Os03g21550, LOC_Os03g26229, LOC_Os03g27260, LOC_Os03g28410.1, LOC_Os03g38000, LOC_Os03g46490, LOC_Os03g56241, LOC_Os03g58050, LOC_Os03g58430, LOC_Os03g60400, LOC_Os04g27860, LOC_Os04g28180, LOC_Os04g30780, LOC_Os04g32710, LOC_Os04g33750, LOC_Os04g42380, LOC_Os04g52354, LOC_Os04g52361, LOC_Os05g01450, LOC_Os05g16660, LOC_Os05g30530, LOC_Os05g39960, LOC_Os05g41630, LOC_Os05g49150, LOC_Os06g07580, LOC_Os06g23440, LOC_Os06g36160, LOC_Os07g03230, LOC_Os07g05580, LOC_Os07g07250, LOC_Os07g07709, LOC_Os07g07719.1, LOC_Os07g07770, LOC_Os07g10720, LOC_Os07g12110, LOC_Os07g12650, LOC_Os07g32040, LOC_Os07g37770, LOC_Os07g37780, LOC_Os07g41750, LOC_Os07g42450, LOC_Os07g42950, LOC_Os07g43510, LOC_Os07g48300, LOC_Os07g49220, LOC_Os08g10608, LOC_Os08g21660, LOC_Os08g44480, LOC_Os09g39540, LOC_Os10g08930, LOC_Os10g20910, LOC_Os10g27190, LOC_Os10g41960, LOC_Os11g05562, LOC_Os11g29190, LOC_Os11g38949.2, LOC_Os11g38959, LOC_Os11g39300, LOC_Os11g41610, LOC_Os12g07740, LOC_Os12g21798, LOC_Os12g32380, LOC_Os12g41400, Os08g0117200, Os08g0117300, RPS10-1, RPS10-2, RPS15, RPS16A, RPS19A, RPS20, RPS26, RPS3A, RPS4, RPS7, RPS8, TIF3K1